A KEGG organism pathway
Organism: Paenibacillus durus (Prokaryotes > Bacteria > Bacilli > Paenibacillus)
Genes are placed on KEGG's reference pathway by orthology. The organism may not use every step.

[Reactions]
  UDP-glucose => UDP-glucuronate. UDP-glucose + H2O + 2 NAD+ <=> UDP-glucuronate + 2 NADH + 2 H+ (R00286, EC 1.1.1.22). Catalysed by UDPglucose 6-dehydrogenase: PDUR_06055.
  L-Xylulose 5-phosphate => L-Ribulose 5-phosphate. L-Ribulose 5-phosphate <=> L-Xylulose 5-phosphate (R03244, EC 5.1.3.22). Catalysed by L-ribulose-5-phosphate 3-epimerase: PDUR_08845.
  D-Glucuronolactone <=> D-Glucarate. D-Glucuronolactone + NAD+ + 2 H2O <=> D-Glucarate + NADH + H+ (R02957, EC 1.2.1.3). Catalysed by aldehyde dehydrogenase (NAD+): PDUR_01820, PDUR_22930.
  2,5-Dioxopentanoate <=> 2-Oxoglutarate. 2,5-Dioxopentanoate + NADP+ + H2O <=> 2-Oxoglutarate + NADPH + H+ (R00264, EC 1.2.1.3). Catalysed by aldehyde dehydrogenase (NAD+): PDUR_01820, PDUR_22930.

This pathway is Ascorbate and aldarate metabolism - Paenibacillus durus.
KEGG pathway pdu00053
Class: Metabolism > Carbohydrate metabolism
